One subsystem of EMBL GEMs Alishewanella agri BL06, a genome-scale metabolic model of Alishewanella agri BL06: 20 reactions and 17 genes.
The model file names no subsystems; reactions are grouped by the subsystem or pathway that their identifiers have in BiGG, VMH, KEGG or MetaCyc, so a group may be only a fragment of its pathway.

reaction | equation | compartment | EC | gene rule | PMID
3-deoxy-D-arabino-heptulosonate 7-phosphate synthetase | D-Erythrose 4-phosphate + H2O + Phosphoenolpyruvate => 2-Dehydro-3-deoxy-D-arabino-heptonate 7-phosphate + Phosphate | cytosol | 2.5.1.54 | WP_008983574.1 or WP_008985892.1 | -
3-dehydroquinate synthase | 2-Dehydro-3-deoxy-D-arabino-heptonate 7-phosphate => 3-Dehydroquinate + Phosphate | cytosol | 4.2.3.4 | WP_008985604.1 | -
3-dehydroquinate dehydratase, irreversible | 3-Dehydroquinate => 3-Dehydroshikimate + H2O | cytosol | 4.2.1.10 | WP_008984487.1 | -
Shikimate dehydrogenase | 3-Dehydroshikimate + H+ + NADPH <=> NADP+ + Shikimate | cytosol | 1.1.1.282 | WP_083847142.1 | -
Shikimate kinase | ATP + Shikimate => ADP + H+ + Shikimate 5-phosphate | cytosol | 2.7.1.71 | WP_008985603.1 | -
3-phosphoshikimate 1-carboxyvinyltransferase | Phosphoenolpyruvate + Shikimate 5-phosphate <=> 5-O-(1-Carboxyvinyl)-3-phosphoshikimate + Phosphate | cytosol | 2.5.1.19 | WP_008983553.1 | -
Chorismate synthase | 5-O-(1-Carboxyvinyl)-3-phosphoshikimate => Chorismate + Phosphate | cytosol | 4.2.3.5 | WP_008983176.1 | -
Anthranilate synthase | Chorismate + L-Glutamine => Anthranilate + L-Glutamate + H+ + Pyruvate | cytosol | 4.1.3.27 | WP_008983903.1 and WP_008983905.1 | -
Anthranilate phosphoribosyltransferase | Anthranilate + 5-Phospho-alpha-D-ribose 1-diphosphate => Diphosphate + N-(5-Phospho-D-ribosyl)anthranilate | cytosol | 2.4.2.18 | WP_008983905.1 | -
Phosphoribosylanthranilate isomerase (irreversible) | N-(5-Phospho-D-ribosyl)anthranilate => 1-(2-Carboxyphenylamino)-1-deoxy-D-ribulose 5-phosphate | cytosol | 5.3.1.24 | WP_008983906.1 | -
Indole-3-glycerol-phosphate synthase | 1-(2-Carboxyphenylamino)-1-deoxy-D-ribulose 5-phosphate + H+ => C'-(3-Indolyl)-glycerol 3-phosphate + CO2 + H2O | cytosol | 4.1.1.48 | WP_008983906.1 | -
Tryptophan synthase (indoleglycerol phosphate) | C'-(3-Indolyl)-glycerol 3-phosphate + L-Serine => Glyceraldehyde 3-phosphate + H2O + L-Tryptophan | cytosol | 4.2.1.20 | WP_008983907.1 and WP_008983908.1 | -
Tryptophan synthase (indoleglycerol phosphate) | C'-(3-Indolyl)-glycerol 3-phosphate => Glyceraldehyde 3-phosphate + Indole | cytosol | 4.2.1.20 | WP_008983907.1 and WP_008983908.1 | -
Tryptophan synthase (indole) | Indole + L-Serine => H2O + L-Tryptophan | cytosol | 4.2.1.20 | WP_008983907.1 and WP_008983908.1 | -
Phenylalanine transaminase | 2-Oxoglutarate + L-Phenylalanine <=> L-Glutamate + Phenylpyruvate | cytosol | 2.6.1.9 | WP_008985129.1 or WP_008985907.1 | -
Tyrosine transaminase | 2-Oxoglutarate + L-Tyrosine <=> 3-(4-Hydroxyphenyl)pyruvate + L-Glutamate | cytosol | 2.6.1.1, 2.6.1.5, 2.6.1.57 | WP_008985129.1 or WP_008985907.1 | -
Indolepyruvate ferredoxin oxidoreductase (phenylpyvurate) | CoA + Phenylpyruvate + Ferredoxin (oxidized form 4:2) <=> CO2 + H+ + Phenylacetyl-CoA + Ferredoxin (reduced form 4:2) | cytosol | - | - | -
Chorismate mutase | Chorismate => Prephenate | cytosol | 5.4.99.5 | WP_008985893.1 or WP_008985897.1 | -
Prephenate dehydrogenase | NAD+ + Prephenate => 3-(4-Hydroxyphenyl)pyruvate + CO2 + NADH | cytosol | 1.3.1.12 | WP_008985893.1 | -
Prephenate dehydratase | H+ + Prephenate => CO2 + H2O + Phenylpyruvate | cytosol | 4.2.1.91 | WP_008985897.1 | -

Subsystem: Tyrosine, Tryptophan, and Phenylalanine Metabolism